Pathway: Steroid degradation - Bacillus cereus biovar anthracis CI
KEGG pathway bal00984
Organism: Bacillus cereus biovar anthracis CI (Prokaryotes > Bacteria > Bacilli > Bacillus)
Derived from the reference map by orthology, which does not show that the pathway is active here.
Class: Metabolism > Xenobiotics biodegradation and metabolism

Reactions:
- 3-[(3aS,4S,5R,7aS)-5-Hydroxy-7a-methyl-1-oxooctahydro-1H-inden-4-yl]-3-oxopropanoyl-CoA => Acetyl-CoA + (3aS,4S,5R,7aS)-5-Hydroxy-7a-methyl-1-oxooctahydro-1H-indene-4-carboxyl-CoA. 3-[(3aS,4S,5R,7aS)-5-Hydroxy-7a-methyl-1-oxooctahydro-1H-inden-4-yl]-3-oxopropanoyl-CoA + CoA <=> (3aS,4S,5R,7aS)-5-Hydroxy-7a-methyl-1-oxooctahydro-1H-indene-4-carboxyl-CoA + Acetyl-CoA (R13479, EC 2.3.1.16). Catalysed by acetyl-CoA acyltransferase: acaB (BACI_c50150).
- 9-Carboxy-6-methyl-3,7-dioxononanoyl-CoA => Acetyl-CoA + 7-Carboxy-4-methyl-5-oxoheptanoyl-CoA. 9-Carboxy-6-methyl-3,7-dioxononanoyl-CoA + CoA <=> 7-Carboxy-4-methyl-5-oxoheptanoyl-CoA + Acetyl-CoA (R13483, EC 2.3.1.16). Catalysed by acetyl-CoA acyltransferase: acaB.
- 3,24-Dioxocholest-4-en-26-oyl-CoA => Propanoyl-CoA + 3-Oxochol-4-en-24-oyl-CoA. 3,24-Dioxocholest-4-en-26-oyl-CoA + CoA <=> 3-Oxochol-4-en-24-oyl-CoA + Propanoyl-CoA (R13467, EC 2.3.1.16). Catalysed by acetyl-CoA acyltransferase: acaB.
- 3,22-Dioxochol-4-en-24-oyl-CoA => Acetyl-CoA + 3-Oxopregnene-20-carboxyl-CoA. 3,22-Dioxochol-4-en-24-oyl-CoA + CoA <=> 3-Oxopregnene-20-carboxyl-CoA + Acetyl-CoA (R13471, EC 2.3.1.16). Catalysed by acetyl-CoA acyltransferase: acaB.
